Organism: Zea mays. Proteins placed by automatic annotation (unreviewed entries).

Sub-pathway: (R)-lactate from methylglyoxal
Step 1 of 2: lactoylglutathione lyase (EC 4.4.1.5). Genes: B4F836, B4FRV4, B6SGV9, B6SSK1, B6T8D8, B6TPH0, C0PK05, C0PMQ1, GlxI (Q6XC06), LOC100280481 (A0A804MHU1), LOC100281139 (A0A804PG71), LOC103626912 (A0A804PG82), LOC100191237 (A0A804Q124)
  (R)-S-lactoylglutathione = methylglyoxal + glutathione [RHEA:19069]

Not placed at a step:
Other members. Genes: LOC100280481 (A0A804MHU2), LOC100281139 (A0A804PGQ2), LOC542115 (A0A804RF67), LOC100191237 (A0A804UBG2)

Pathway: methylglyoxal degradation (secondary metabolite metabolism) in Zea mays.
